Organism: Glycine max

Inferred computationally, by protein orthology, from the curated rice pathway; names of forms and residue numbers follow that pathway's proteins.

Steps in order:

Step 1. Phenylalanine ammonia-lyase
Inputs: L-Phe
Outputs: NH3 + trans-cinnamate
Takes place in: cytosol
Catalyst: Homologues of phenylalanine ammonia-lyase (LOC_OS04G43760.1), phenylalanine ammonia-lyase activity (EC 4.3.1.24)
Where:
  L-Phe = L-phenylalanine zwitterion
  trans-cinnamate = trans-cinnamic acid
  Homologues of phenylalanine ammonia-lyase (LOC_OS04G43760.1) = any of GLYMA_10G209800, PAL1.3, PAL1.1, PAL1.2, PAL2.2, PAL2.1, PAL2.3, PAL3.1
Follows, from another pathway: aromatic amino acid transferase
Next: step 2

Step 2. Trans-cinnamate 4-monooxygenase
Inputs: trans-cinnamate + O2 + NADPH + H+
Outputs: H2O + NADP+ + 4-coumarate
Takes place in: cytosol
Catalyst: Homologues of cytochrome P450 (LOC_OS05G25640.1), trans-cinnamate 4-monooxygenase activity (EC 1.14.14.91)
Where:
  4-coumarate = trans-4-coumaric acid
  Homologues of cytochrome P450 (LOC_OS05G25640.1) = any of C4H, LOC100818985

Participating genes (10): C4H, GLYMA_10G209800, LOC100818985, PAL1.1, PAL1.2, PAL1.3, PAL2.1, PAL2.2, PAL2.3, PAL3.1

Pathway: Phenylpropanoid biosynthesis, initial reactions
Plant Reactome R-GMA-1119582; GO: coumarin biosynthetic process (GO:0009805)

Parent pathway: Secondary metabolism